Organism: Mus musculus (translated from human by orthology)

Regulation collected from pathway and interaction resources:
Atr activates [this gene product] [PhosphoSite, SIGNOR; PMID 28869973]
Phosphorylation at Ser8 by Atr [PhosphoSite, SIGNOR; PMID 28869973]

Target: Zdhhc13
Identifier: Q9CWU2
Protein name: Palmitoyltransferase ZDHHC13